A KEGG organism pathway
Organism: Citrobacter rodentium (Prokaryotes > Bacteria > Enterobacteria > Citrobacter)
Genes are placed on KEGG's reference pathway by orthology. The organism may not use every step.

Genes
ddlB (ROD_00981): D-alanine--D-alanine ligase B [K01921; EC 6.3.2.4]
ddlA (ROD_04231): D-alanine:D-alanine ligase A [K01921; EC 6.3.2.4]
dadX (ROD_18281): alanine racemase, catabolic [K01775; EC 5.1.1.1]
alr (ROD_36381): alanine racemase [K01775; EC 5.1.1.1]
murF (ROD_00921): UDP-N-acetylmuramoyl-tripeptide--D-alanyl-D-ala nine ligase [K01929; EC 6.3.2.10]
mraY (ROD_00931): phospho-N-acetylmuramoyl-pentapeptide-transfera se [K01000; EC 2.7.8.13]
murG (ROD_00961): UDP-N-acetylglucosamine--N-acetylmuramyl-(penta peptide) pyrophosphoryl-undecaprenol N-acetylglucosamine transferase [K02563; EC 2.4.1.227]

Name of this pathway: Vancomycin resistance - Citrobacter rodentium
KEGG pathway cro01502
Class: Human Diseases > Drug resistance: antimicrobial
